Protein translocation > endoplasmic reticulum > GET post-translational insertion system > GET4-GET5 scaffold subcomplex > component SGT2
Anthoceros agrestis, MapMan bin assignment (PLAZA 5.0)

Identifier: 23.3.2.3.2
Parent bin: Protein translocation > endoplasmic reticulum > GET post-translational insertion system > GET4-GET5 scaffold subcomplex

Genes assigned to this bin (1):
- AagrBONN_evm.TU.Sc2ySwM_344.2076
